# Coenzyme metabolism > chlorophyll metabolism > chlorophyll biosynthesis > protochlorophyllide oxidoreductase (POR) activities

Organism: Citrus clementina
Source: MapMan bin assignment (PLAZA 5.0)

Coenzyme metabolism > chlorophyll metabolism > chlorophyll biosynthesis > protochlorophyllide oxidoreductase (POR) activities > light-dependent POR (1):
LOC18054210

Coenzyme metabolism > chlorophyll metabolism > chlorophyll biosynthesis > protochlorophyllide oxidoreductase (POR) activities > light-dependent POR chaperone (CPP1) (2):
- LOC18037115 (protein CHAPERONE-LIKE PROTEIN OF POR1, chloroplastic)
- LOC18047836 (protein CHAPERONE-LIKE PROTEIN OF POR1, chloroplastic)

Identifier: 7.13.1.4
Parent bin: Coenzyme metabolism > chlorophyll metabolism > chlorophyll biosynthesis
Child terms with annotated genes: Coenzyme metabolism > chlorophyll metabolism > chlorophyll biosynthesis > protochlorophyllide oxidoreductase (POR) activities > light-dependent POR (1); Coenzyme metabolism > chlorophyll metabolism > chlorophyll biosynthesis > protochlorophyllide oxidoreductase (POR) activities > light-dependent POR chaperone (CPP1) (2)
